Carotenoid biosynthesis - Leptolyngbya boryana
KEGG pathway lbo00906
Organism: Leptolyngbya boryana (Prokaryotes > Bacteria > Cyanobacteriota > Leptolyngbya)
The steps and any description are KEGG's general ones. This genome's genes are matched to them by orthology.
Class: Metabolism > Metabolism of terpenoids and polyketides

Lycopene biosynthesis, geranylgeranyl-PP => lycopene (module M00097, complete in this genome)
1) Geranylgeranyl diphosphate => Prephytoene diphosphate. 2 Geranylgeranyl diphosphate <=> Diphosphate + Prephytoene diphosphate (R02065, EC 2.5.1.32). Catalysed by 15-cis-phytoene synthase: LBWT_53260.
2) Prephytoene diphosphate => 15-cis-Phytoene. Prephytoene diphosphate <=> Diphosphate + 15-cis-Phytoene (R04218, EC 2.5.1.32). Catalysed by 15-cis-phytoene synthase: LBWT_53260.
3) 15-cis-Phytoene => 15,9'-dicis-Phytofluene. 15-cis-Phytoene + Plastoquinone <=> 15,9'-dicis-Phytofluene + Plastoquinol (R09653, EC 1.3.5.5). Catalysed by 15-cis-phytoene desaturase: LBWT_53250.
4) 15,9'-dicis-Phytofluene => 9,15,9'-tricis-zeta-Carotene. 15,9'-dicis-Phytofluene + Plastoquinone <=> 9,15,9'-tricis-zeta-Carotene + Plastoquinol (R09654, EC 1.3.5.5). Catalysed by 15-cis-phytoene desaturase: LBWT_53250.
5) 9,15,9'-tricis-zeta-Carotene <=> 9,9'-dicis-zeta-Carotene (R09655, EC 5.2.1.12). Catalysed by zeta-carotene isomerase: LBWT_43550.
6) 9,9'-dicis-zeta-Carotene => 7,9,9'-tricis-Neurosporene. 9,9'-dicis-zeta-Carotene + Quinone <=> 7,9,9'-tricis-Neurosporene + Hydroquinone (R09656, EC 1.3.5.6). Catalysed by zeta-carotene desaturase: LBWT_35440.
7) 7,9,9'-tricis-Neurosporene => 7,9,7',9'-tetracis-Lycopene. 7,9,9'-tricis-Neurosporene + Quinone <=> 7,9,7',9'-tetracis-Lycopene + Hydroquinone (R09658, EC 1.3.5.6). Catalysed by zeta-carotene desaturase: LBWT_35440.
8) 7,9,7',9'-tetracis-Lycopene <=> Lycopene (R07512, EC 5.2.1.13). Catalysed by prolycopene isomerase: LBWT_36280.
9) From the product of step 2: 15-cis-Phytoene => all-trans-Phytofluene. Reaction R09692. No gene is listed for this step.
10) all-trans-Phytofluene => all-trans-zeta-Carotene. all-trans-Phytofluene + Acceptor <=> all-trans-zeta-Carotene + Reduced acceptor (R04787, EC 1.3.5.5). Catalysed by 15-cis-phytoene desaturase: LBWT_53250.
11) all-trans-zeta-Carotene => all-trans-Neurosporene. all-trans-zeta-Carotene + Reduced acceptor + Oxygen <=> all-trans-Neurosporene + 2 H2O + Acceptor (R04798, EC 1.3.5.6). Catalysed by zeta-carotene desaturase: LBWT_35440.
12) all-trans-Neurosporene => Lycopene. all-trans-Neurosporene + Reduced acceptor + Oxygen <=> Lycopene + Acceptor + 2 H2O (R04800, EC 1.3.5.6). Catalysed by zeta-carotene desaturase: LBWT_35440.

Zeaxanthin biosynthesis, lycopene => beta-carotene => zeaxanthin (module M01045, complete in this genome)
1) Lycopene <=> gamma-Carotene (R05341, EC 5.5.1.19). Catalysed by lycopene cyclase CruA: LBWT_490; lycopene cyclase CruP: LBWT_42870.
2) gamma-Carotene <=> beta-Carotene (R03824, EC 5.5.1.19). Catalysed by lycopene cyclase CruA: LBWT_490; lycopene cyclase CruP: LBWT_42870.
3) beta-Carotene => beta-Cryptoxanthin. beta-Carotene + 2 Reduced ferredoxin + H+ + Oxygen <=> beta-Cryptoxanthin + 2 Oxidized ferredoxin + H2O (R07558, EC 1.14.13.-). Catalysed by beta-carotene hydroxylase: LBWT_53420.
4) beta-Cryptoxanthin => Zeaxanthin. beta-Cryptoxanthin + 2 Reduced ferredoxin + H+ + Oxygen <=> Zeaxanthin + 2 Oxidized ferredoxin + H2O (R07559, EC 1.14.13.-). Catalysed by beta-carotene hydroxylase: LBWT_53420.

Further reactions
  beta-Carotene => Echinenone. beta-Carotene + 2 Reduced acceptor + 2 Oxygen <=> Echinenone + 2 Acceptor + 3 H2O (R05345, EC 1.14.99.63). Catalysed by beta-carotene/zeaxanthin 4-ketolase: LBWT_26070.
  Echinenone => Canthaxanthin. Echinenone + 2 Reduced acceptor + 2 Oxygen <=> Canthaxanthin + 2 Acceptor + 3 H2O (R07563, EC 1.14.99.63). Catalysed by beta-carotene/zeaxanthin 4-ketolase: LBWT_26070.
  Prephytoene diphosphate => 15-cis-Phytoene. Prephytoene diphosphate <=> all-trans-Phytoene + Diphosphate (R07270, EC 2.5.1.32). Catalysed by 15-cis-phytoene synthase: LBWT_53260.
  15-cis-Phytoene => all-trans-Phytofluene. all-trans-Phytoene + Acceptor <=> all-trans-Phytofluene + Reduced acceptor (R04786, EC 1.3.5.5). Catalysed by 15-cis-phytoene desaturase: LBWT_53250.
  (2'S)-Deoxymyxol 2'-alpha-L-fucoside <=> (3R,2'S)-Myxol 2'-alpha-L-fucoside (R07556, EC 1.14.13.-). Catalysed by beta-carotene hydroxylase: LBWT_53420.
  (3R,2'S)-Myxol 2'-alpha-L-fucoside => (3S,2'S)-4-Ketomyxol 2'-alpha-L-fucoside. (3R,2'S)-Myxol 2'-alpha-L-fucoside + 2 Reduced acceptor + 2 Oxygen <=> (3S,2'S)-4-Ketomyxol 2'-alpha-L-fucoside + 2 Acceptor + 3 H2O (R07557, EC 1.14.99.64). Catalysed by beta-carotene/zeaxanthin 4-ketolase: LBWT_26070.
  (2'S)-Deoxymyxol 2'-(2,4-di-O-methyl-alpha-L-fucoside) <=> (3R,2'S)-Myxol 2'-(2,4-di-O-methyl-alpha-L-fucoside) (R07554, EC 1.14.13.-). Catalysed by beta-carotene hydroxylase: LBWT_53420.
  beta-Carotene <=> Echinenone (R12179). Catalysed by beta-carotene ketolase (CrtO type): LBWT_31870.
  Echinenone => 3'-Hydroxyechinenone. Echinenone + 2 Reduced ferredoxin + H+ + Oxygen <=> 3'-Hydroxyechinenone + 2 Oxidized ferredoxin + H2O (R07561, EC 1.14.13.-). Catalysed by beta-carotene hydroxylase: LBWT_53420.
  3'-Hydroxyechinenone => Phoenicoxanthin. 3'-Hydroxyechinenone + 2 Reduced acceptor + 2 Oxygen <=> Phoenicoxanthin + 2 Acceptor + 3 H2O (R07566, EC 1.14.99.64). Catalysed by beta-carotene/zeaxanthin 4-ketolase: LBWT_26070.
  Adonixanthin => Astaxanthin. Adonixanthin + 2 Reduced acceptor + 2 Oxygen <=> Astaxanthin + 2 Acceptor + 3 H2O (R07573, EC 1.14.99.64). Catalysed by beta-carotene/zeaxanthin 4-ketolase: LBWT_26070.
  3-Hydroxyechinenone => Phoenicoxanthin. 3-Hydroxyechinenone + 2 Reduced acceptor + 2 Oxygen <=> Phoenicoxanthin + 2 Acceptor + 3 H2O (R07567, EC 1.14.99.63). Catalysed by beta-carotene/zeaxanthin 4-ketolase: LBWT_26070.
  Echinenone <=> Canthaxanthin (R12180). Catalysed by beta-carotene ketolase (CrtO type): LBWT_31870.
  Zeaxanthin => Adonixanthin. Zeaxanthin + 2 Reduced acceptor + 2 Oxygen <=> Adonixanthin + 2 Acceptor + 3 H2O (R07571, EC 1.14.99.64). Catalysed by beta-carotene/zeaxanthin 4-ketolase: LBWT_26070.
  beta-Cryptoxanthin => 3'-Hydroxyechinenone. beta-Cryptoxanthin + 2 Reduced acceptor + 2 Oxygen <=> 3'-Hydroxyechinenone + 2 Acceptor + 3 H2O (R07564, EC 1.14.99.63). Catalysed by beta-carotene/zeaxanthin 4-ketolase: LBWT_26070.
  beta-Cryptoxanthin => 3-Hydroxyechinenone. beta-Cryptoxanthin + 2 Reduced acceptor + 2 Oxygen <=> 3-Hydroxyechinenone + 2 Acceptor + 3 H2O (R07565, EC 1.14.99.64). Catalysed by beta-carotene/zeaxanthin 4-ketolase: LBWT_26070.

Modules complete in this genome
  Lycopene biosynthesis, geranylgeranyl-PP => lycopene (M00097)
  Zeaxanthin biosynthesis, lycopene => beta-carotene => zeaxanthin (M01045)
